Vesicle trafficking > post-Golgi trafficking > vesicle tethering > HOPS/CORVET tethering complexes > CORVET-specific component VPS8
Oryza alta, MapMan bin assignment (PLAZA 5.0)

Identifier: 22.3.4.9.8
Parent bin: Vesicle trafficking > post-Golgi trafficking > vesicle tethering > HOPS/CORVET tethering complexes

Genes assigned to this bin (2):
- GWHGAZTO016364
- GWHGAZTO068092
